A KEGG organism pathway
Organism: Orbus sturtevantii (Prokaryotes > Bacteria > other Gammaproteobacteria > Orbus)
Derived from the reference map by orthology, which does not show that the pathway is active here.
Only part of this genome's gene assignments is listed here.

Reaction sequence 1 (genes listed for only part of it)
Step 1: GTP => 2,5-Diamino-6-(5-phospho-D-ribosylamino)pyrimidin-4(3H)-one. GTP + 4 H2O <=> Formate + 2,5-Diamino-6-(5-phospho-D-ribosylamino)pyrimidin-4(3H)-one + 2 Orthophosphate (R00425, EC 3.5.4.25). Catalysed by GTP cyclohydrolase II: ribA (RHO12_03980).
Step 2: 2,5-Diamino-6-(5-phospho-D-ribosylamino)pyrimidin-4(3H)-one => 5-Amino-6-(5'-phosphoribosylamino)uracil. 2,5-Diamino-6-(5-phospho-D-ribosylamino)pyrimidin-4(3H)-one + H2O <=> 5-Amino-6-(5'-phosphoribosylamino)uracil + Ammonia (R03459, EC 3.5.4.26). Catalysed by diaminohydroxyphosphoribosylaminopyrimidine deaminase / 5-amino-6-(5-phosphoribosylamino)uracil reductase: ribD (RHO12_09885).
Step 3: 5-Amino-6-(5'-phosphoribosylamino)uracil => 5-Amino-6-(5'-phospho-D-ribitylamino)uracil. 5-Amino-6-(5'-phospho-D-ribitylamino)uracil + NADP+ <=> 5-Amino-6-(5'-phosphoribosylamino)uracil + NADPH + H+ (R03458, EC 1.1.1.193). Catalysed by diaminohydroxyphosphoribosylaminopyrimidine deaminase / 5-amino-6-(5-phosphoribosylamino)uracil reductase: ribD.
Step 4: 5-Amino-6-(5'-phospho-D-ribitylamino)uracil => 5-Amino-6-(1-D-ribitylamino)uracil. 5-Amino-6-(5'-phospho-D-ribitylamino)uracil + H2O <=> 5-Amino-6-(1-D-ribitylamino)uracil + Orthophosphate (R07280, EC 3.1.3.104). Catalysed by FMN hydrolase / 5-amino-6-(5-phospho-D-ribitylamino)uracil phosphatase: yigB (RHO12_12400).
Step 5: New starting compound: D-Ribulose 5-phosphate => L-3,4-Dihydroxybutan-2-one 4-phosphate. D-Ribulose 5-phosphate <=> L-3,4-Dihydroxybutan-2-one 4-phosphate + Formate (R07281, EC 4.1.99.12). Catalysed by 3,4-dihydroxy 2-butanone 4-phosphate synthase: ribB (RHO12_03670).
Step 6: 5-Amino-6-(1-D-ribitylamino)uracil + L-3,4-Dihydroxybutan-2-one 4-phosphate => 6,7-Dimethyl-8-(D-ribityl)lumazine. 5-Amino-6-(1-D-ribitylamino)uracil + L-3,4-Dihydroxybutan-2-one 4-phosphate <=> 6,7-Dimethyl-8-(D-ribityl)lumazine + 2 H2O + Orthophosphate (R04457, EC 2.5.1.78). Catalysed by 6,7-dimethyl-8-ribityllumazine synthase: ribE (RHO12_05340).
Step 7: 6,7-Dimethyl-8-(D-ribityl)lumazine => Riboflavin. Reaction R00066.
Step 8: Riboflavin => FMN. Reaction R00549.
Step 9: FMN => FAD. Reaction R00161.

Further reactions
- FMN => Riboflavin. FMN + H2O <=> Riboflavin + Orthophosphate (R00548, EC 3.1.3.102). Catalysed by FMN hydrolase / 5-amino-6-(5-phospho-D-ribitylamino)uracil phosphatase: yigB.
- Dimethylallyl diphosphate => Dimethylallyl phosphate. Dimethylallyl diphosphate + H2O <=> Dimethylallyl phosphate + Orthophosphate (R12896, EC 3.6.1.-). Catalysed by ADP-ribose diphosphatase: nudF (RHO12_11915).

The pathway described above: Riboflavin metabolism - Orbus sturtevantii
KEGG pathway osv00740
Class: Metabolism > Metabolism of cofactors and vitamins

Modules complete in this genome
- Riboflavin biosynthesis, plants and bacteria, GTP => riboflavin/FMN/FAD (M00125)
